# Inositol phosphate metabolism - Anopheles albimanus
KEGG pathway aali00562
Organism: Anopheles albimanus (Eukaryotes > Animals > Insects > Diptera)
Derived from the reference map by orthology, which does not show that the pathway is active here.
Class: Metabolism > Carbohydrate metabolism

Inositol phosphate metabolism, PI=> PIP2 => Ins(1,4,5)P3 => Ins(1,3,4,5)P4 (module M00130, complete in this genome):
1. 1-Phosphatidyl-D-myo-inositol => 1-Phosphatidyl-1D-myo-inositol 4-phosphate. ATP + 1-Phosphatidyl-D-myo-inositol <=> ADP + 1-Phosphatidyl-1D-myo-inositol 4-phosphate (R03361, EC 2.7.1.67). Catalysed by phosphatidylinositol 4-kinase A: Pi4KIIIalpha (118464235); phosphatidylinositol 4-kinase B: fwd (118466682).
2. 1-Phosphatidyl-1D-myo-inositol 4-phosphate => 1-Phosphatidyl-D-myo-inositol 4,5-bisphosphate. ATP + 1-Phosphatidyl-1D-myo-inositol 4-phosphate <=> ADP + 1-Phosphatidyl-D-myo-inositol 4,5-bisphosphate (R03469, EC 2.7.1.68). Catalysed by 1-phosphatidylinositol-4-phosphate 5-kinase: PIP5K59B (118460966).
3. 1-Phosphatidyl-D-myo-inositol 4,5-bisphosphate => D-myo-Inositol 1,4,5-trisphosphate. 1-Phosphatidyl-D-myo-inositol 4,5-bisphosphate + H2O <=> D-myo-Inositol 1,4,5-trisphosphate + 1,2-Diacyl-sn-glycerol (R03435, EC 3.1.4.11). Catalysed by phosphatidylinositol phospholipase C, gamma-1: sl (118466377); phosphatidylinositol phospholipase C, beta: norpA (118468487), Plc21C (118459520); phosphatidylinositol phospholipase C, epsilon: 118460952.
4. D-myo-Inositol 1,4,5-trisphosphate => 1D-myo-Inositol 1,3,4,5-tetrakisphosphate. ATP + D-myo-Inositol 1,4,5-trisphosphate <=> ADP + 1D-myo-Inositol 1,3,4,5-tetrakisphosphate (R03433, EC 2.7.1.127). Catalysed by 1D-myo-inositol-triphosphate 3-kinase: IP3K1 (118456209), 118461660.

Inositol phosphate metabolism, Ins(1,3,4,5)P4 => Ins(1,3,4)P3 => myo-inositol (module M00131, partly present):
1. 1D-myo-Inositol 1,3,4,5-tetrakisphosphate => 1D-myo-Inositol 1,3,4-trisphosphate. 1D-myo-Inositol 1,3,4,5-tetrakisphosphate + H2O <=> 1D-myo-Inositol 1,3,4-trisphosphate + Orthophosphate (R03430, EC 3.1.3.56). Catalysed by inositol polyphosphate 5-phosphatase INPP5J/K: 118463104.
2. 1D-myo-Inositol 1,3,4-trisphosphate => D-myo-Inositol 3,4-bisphosphate. 1D-myo-Inositol 1,3,4-trisphosphate + H2O <=> D-myo-Inositol 3,4-bisphosphate + Orthophosphate (R03427, EC 3.1.3.57). Catalysed by inositol polyphosphate 1-phosphatase: Ipp (118462451).
3. D-myo-Inositol 3,4-bisphosphate => 1D-myo-Inositol 3-phosphate. D-myo-Inositol 3,4-bisphosphate + H2O <=> 1D-myo-Inositol 3-phosphate + Orthophosphate (R04372, EC 3.1.3.66). Catalysed by inositol polyphosphate-4-phosphatase: 118463794.
4. 1D-myo-Inositol 3-phosphate => myo-Inositol. 1D-myo-Inositol 3-phosphate + H2O <=> myo-Inositol + Orthophosphate (R01187, EC 3.1.3.25). Catalysed by myo-inositol-1(or 4)-monophosphatase: 118462787, 118464674.

Inositol phosphate metabolism, Ins(1,3,4)P3 => phytate (module M00132, partly present):
1. 1D-myo-Inositol 1,3,4-trisphosphate => 1D-myo-Inositol 1,3,4,6-tetrakisphosphate. Reaction R03429. No gene is listed for this step.
2. 1D-myo-Inositol 1,3,4,6-tetrakisphosphate => 1D-myo-Inositol 1,3,4,5,6-pentakisphosphate. ATP + 1D-myo-Inositol 1,3,4,6-tetrakisphosphate <=> ADP + 1D-myo-Inositol 1,3,4,5,6-pentakisphosphate (R03478, EC 2.7.1.140). Catalysed by inositol-polyphosphate multikinase: 118465563, 118465567.
3. 1D-myo-Inositol 1,3,4,5,6-pentakisphosphate => Phytic acid. Phytic acid + ADP <=> 1D-myo-Inositol 1,3,4,5,6-pentakisphosphate + ATP (R05202, EC 2.7.1.158). Catalysed by inositol-pentakisphosphate 2-kinase: Ipk1 (118456753).

Further reactions:
- 1-Phosphatidyl-D-myo-inositol => Inositol 1-phosphate. 1-Phosphatidyl-D-myo-inositol + H2O <=> Inositol 1-phosphate + 1,2-Diacyl-sn-glycerol (R03332, EC 3.1.4.11). Catalysed by phosphatidylinositol phospholipase C, gamma-1: sl; phosphatidylinositol phospholipase C, beta: norpA, Plc21C; phosphatidylinositol phospholipase C, epsilon: 118460952.
- Inositol 1-phosphate => myo-Inositol. Inositol 1-phosphate + H2O <=> myo-Inositol + Orthophosphate (R01185, EC 3.1.3.25). Catalysed by myo-inositol-1(or 4)-monophosphatase: 118462787, 118464674.
- 3-Oxopropanoate => Acetyl-CoA. 3-Oxopropanoate + CoA + NAD+ <=> Acetyl-CoA + CO2 + NADH + H+ (R00705, EC 1.2.1.18, 1.2.1.27). Catalysed by malonate-semialdehyde dehydrogenase (acetylating) / methylmalonate-semialdehyde dehydrogenase: 118460648.
- 3-Oxopropanoate => Acetyl-CoA. 3-Oxopropanoate + CoA + NADP+ <=> Acetyl-CoA + CO2 + NADPH + H+ (R00706, EC 1.2.1.18). Catalysed by malonate-semialdehyde dehydrogenase (acetylating) / methylmalonate-semialdehyde dehydrogenase: 118460648.
- Glycerone phosphate => D-Glyceraldehyde 3-phosphate. D-Glyceraldehyde 3-phosphate <=> Glycerone phosphate (R01015, EC 5.3.1.1). Catalysed by triosephosphate isomerase (TIM): Tpi (118457531).
- myo-Inositol => D-Glucuronate. myo-Inositol + Oxygen <=> D-Glucuronate + H2O (R01184, EC 1.13.99.1). Catalysed by inositol oxygenase: 118459458.
- myo-Inositol => 1-Phosphatidyl-D-myo-inositol. CDP-diacylglycerol + myo-Inositol <=> CMP + 1-Phosphatidyl-D-myo-inositol (R01802, EC 2.7.8.11). Catalysed by CDP-diacylglycerol--inositol 3-phosphatidyltransferase: Pis (118468449).
- 1-Phosphatidyl-D-myo-inositol => 1-Phosphatidyl-1D-myo-inositol 3-phosphate. ATP + 1-Phosphatidyl-D-myo-inositol <=> ADP + 1-Phosphatidyl-1D-myo-inositol 3-phosphate (R03362, EC 2.7.1.137, 2.7.1.154). Catalysed by phosphatidylinositol 3-kinase: Pi3K59F (118461484); phosphatidylinositol-4-phosphate 3-kinase: Pi3K68D (118466386).
- 1-Phosphatidyl-D-myo-inositol 4,5-bisphosphate => 1-Phosphatidyl-1D-myo-inositol 4-phosphate. 1-Phosphatidyl-D-myo-inositol 4,5-bisphosphate + H2O <=> 1-Phosphatidyl-1D-myo-inositol 4-phosphate + Orthophosphate (R04404, EC 3.1.3.36). Catalysed by inositol polyphosphate 5-phosphatase INPP5B/F: Ocrl (118463821); inositol polyphosphate 5-phosphatase INPP5E: INPP5E (118466243); synaptojanin: Synj (118463901).
- 1-Phosphatidyl-1D-myo-inositol 4-phosphate => 1-Phosphatidyl-1D-myo-inositol 3,4-bisphosphate. ATP + 1-Phosphatidyl-1D-myo-inositol 4-phosphate <=> ADP + 1-Phosphatidyl-1D-myo-inositol 3,4-bisphosphate (R05795, EC 2.7.1.154). Catalysed by phosphatidylinositol-4-phosphate 3-kinase: Pi3K68D.
- 1-Phosphatidyl-1D-myo-inositol 3,4-bisphosphate => 1-Phosphatidyl-1D-myo-inositol 3-phosphate. 1-Phosphatidyl-1D-myo-inositol 3,4-bisphosphate + H2O <=> 1-Phosphatidyl-1D-myo-inositol 3-phosphate + Orthophosphate (R07299, EC 3.1.3.66). Catalysed by inositol polyphosphate-4-phosphatase: 118463794.
- 1-Phosphatidyl-1D-myo-inositol 3-phosphate => 1-Phosphatidyl-1D-myo-inositol 3,5-bisphosphate. ATP + 1-Phosphatidyl-1D-myo-inositol 3-phosphate <=> ADP + 1-Phosphatidyl-1D-myo-inositol 3,5-bisphosphate (R05802, EC 2.7.1.150). Catalysed by 1-phosphatidylinositol-3-phosphate 5-kinase: fab1 (118464015).
- 1-Phosphatidyl-1D-myo-inositol 3,5-bisphosphate => 1-Phosphatidyl-1D-myo-inositol 5-phosphate. 1-Phosphatidyl-1D-myo-inositol 3,5-bisphosphate + H2O <=> 1-Phosphatidyl-1D-myo-inositol 5-phosphate + Orthophosphate (R10928, EC 3.1.3.95). Catalysed by myotubularin-related protein 1/2: mtm (118456774); myotubularin-related protein 6/7/8: Mtmr6 (118463515); myotubularin-related protein 14: EDTP (118461200).
- 1-Phosphatidyl-D-myo-inositol 4,5-bisphosphate => Phosphatidylinositol-3,4,5-trisphosphate. ATP + 1-Phosphatidyl-D-myo-inositol 4,5-bisphosphate <=> ADP + Phosphatidylinositol-3,4,5-trisphosphate (R04545, EC 2.7.1.153). Catalysed by phosphatidylinositol-4,5-bisphosphate 3-kinase catalytic subunit alpha/beta/delta: Pi3K92E (118464411).
- Phosphatidylinositol-3,4,5-trisphosphate => 1-Phosphatidyl-1D-myo-inositol 3,4-bisphosphate. Phosphatidylinositol-3,4,5-trisphosphate + H2O <=> 1-Phosphatidyl-1D-myo-inositol 3,4-bisphosphate + Orthophosphate (R09827, EC 3.1.3.36). Catalysed by inositol polyphosphate 5-phosphatase INPP5B/F: Ocrl; inositol polyphosphate 5-phosphatase INPP5E: INPP5E; synaptojanin: Synj.
- 1-Phosphatidyl-1D-myo-inositol 3,5-bisphosphate => 1-Phosphatidyl-1D-myo-inositol 3-phosphate. 1-Phosphatidyl-1D-myo-inositol 3,5-bisphosphate + H2O <=> 1-Phosphatidyl-1D-myo-inositol 3-phosphate + Orthophosphate (R12124, EC 3.1.3.-). Catalysed by phosphatidylinositol 3,5-bisphosphate 5-phosphatase: FIG4 (118460850).
- 1-Phosphatidyl-1D-myo-inositol 4-phosphate => 1-Phosphatidyl-D-myo-inositol. 1-Phosphatidyl-1D-myo-inositol 4-phosphate + H2O <=> 1-Phosphatidyl-D-myo-inositol + Orthophosphate (R11680, EC 3.1.3.-). Catalysed by phosphatidylinositol 4-phosphatase: 118467621, Sac1 (118460209); phosphatidylinositol 4-phosphatase: sp3 (118466251).
- D-myo-Inositol 1,4,5-trisphosphate => 1D-myo-Inositol 1,4-bisphosphate. D-myo-Inositol 1,4,5-trisphosphate + H2O <=> 1D-myo-Inositol 1,4-bisphosphate + Orthophosphate (R03394, EC 3.1.3.56). Catalysed by inositol polyphosphate 5-phosphatase INPP5J/K: 118463104.
- 1D-myo-Inositol 1,4-bisphosphate => myo-Inositol 4-phosphate. 1D-myo-Inositol 1,4-bisphosphate + H2O <=> myo-Inositol 4-phosphate + Orthophosphate (R03393, EC 3.1.3.57). Catalysed by inositol polyphosphate 1-phosphatase: Ipp.
- myo-Inositol 4-phosphate => myo-Inositol. myo-Inositol 4-phosphate + H2O <=> myo-Inositol + Orthophosphate (R01186, EC 3.1.3.25). Catalysed by myo-inositol-1(or 4)-monophosphatase: 118462787, 118464674.
- D-myo-Inositol 1,4,5-trisphosphate => 1D-myo-Inositol 1,4,5,6-tetrakisphosphate. ATP + D-myo-Inositol 1,4,5-trisphosphate <=> ADP + 1D-myo-Inositol 1,4,5,6-tetrakisphosphate (R05800, EC 2.7.1.151). Catalysed by inositol-polyphosphate multikinase: 118465563, 118465567.
- 1D-myo-Inositol 1,4,5,6-tetrakisphosphate => 1D-myo-Inositol 1,3,4,5,6-pentakisphosphate. ATP + 1D-myo-Inositol 1,4,5,6-tetrakisphosphate <=> ADP + 1D-myo-Inositol 1,3,4,5,6-pentakisphosphate (R05801, EC 2.7.1.151). Catalysed by inositol-polyphosphate multikinase: 118465563, 118465567.
- 1D-myo-Inositol 1,3,4,5-tetrakisphosphate => D-myo-Inositol 1,4,5-trisphosphate. 1D-myo-Inositol 1,3,4,5-tetrakisphosphate + H2O <=> D-myo-Inositol 1,4,5-trisphosphate + Orthophosphate (R03434, EC 3.1.3.62). Catalysed by multiple inositol-polyphosphate phosphatase / 2,3-bisphosphoglycerate 3-phosphatase: Mipp1 (118464835), Mipp2 (118461499).
- D-Glucose 6-phosphate <=> 1D-myo-Inositol 3-phosphate (R07324, EC 5.5.1.4). Catalysed by myo-inositol-1-phosphate synthase: Inos (118466735).

Modules complete in this genome:
- Inositol phosphate metabolism, PI=> PIP2 => Ins(1,4,5)P3 => Ins(1,3,4,5)P4 (M00130)
